Organism: Aspergillus bombycis. Proteins placed by automatic annotation (unreviewed entries).

Sub-pathway: L-threonine from L-aspartate
Step 3 of 5: homoserine dehydrogenase (EC 1.1.1.3). Genes: ABOM_009144 (A0A1F7ZSR4)
  L-homoserine + NADP(+) = L-aspartate 4-semialdehyde + NADPH + H(+) [RHEA:15761]
Step 4 of 5: homoserine kinase (EC 2.7.1.39). Genes: ABOM_008279 (A0A1F7ZSK2)
  L-homoserine + ATP = O-phospho-L-homoserine + ADP + H(+) [RHEA:13985]

Pathway: L-threonine biosynthesis (amino-acid biosynthesis) in Aspergillus bombycis.
